Dimethylallyl diphosphate biosynthesis in Terrapene triunguis

Class: Isoprenoid biosynthesis. Proteins placed by automatic annotation (unreviewed entries).

Sub-pathway: dimethylallyl diphosphate from isopentenyl diphosphate
Step 1 of 1: isopentenyl-diphosphate Delta-isomerase (EC 5.3.3.2). Genes: IDI1 (A0A674HVY8)
  isopentenyl diphosphate = dimethylallyl diphosphate [RHEA:23284]
